Sulfur metabolism in Balaenoptera musculus

Class: Energy metabolism. Proteins placed by automatic annotation (unreviewed entries).

Member: sulfite oxidase (EC 1.8.3.1). Genes: SUOX (A0A8B8YFJ2)
  sulfite + O2 + H2O = sulfate + H2O2 [RHEA:24600]
